Pathway: Phenylalanine metabolism - Paludibaculum fermentans
KEGG pathway pfer00360
Organism: Paludibaculum fermentans (Prokaryotes > Bacteria > Acidobacteriota > Paludibaculum)
Projected from a reference pathway through KEGG orthologs, so not all of it need apply to this organism.
Class: Metabolism > Amino acid metabolism

## Reactions
  Phenylacetic acid => Phenylacetyl-CoA. ATP + Phenylacetic acid + CoA <=> AMP + Diphosphate + Phenylacetyl-CoA (R02539, EC 6.2.1.30). Catalysed by phenylacetate-CoA ligase: IRI77_11960.
  (3S)-3-Hydroxyadipyl-CoA => 3-Oxoadipyl-CoA. (3S)-3-Hydroxyadipyl-CoA + NAD+ <=> 3-Oxoadipyl-CoA + NADH + H+ (R06941, EC 1.1.1.157). Catalysed by 3-hydroxybutyryl-CoA dehydrogenase: IRI77_16140.
  Phenylpyruvate <=> L-Phenylalanine. L-Phenylalanine + 2-Oxoglutarate <=> Phenylpyruvate + L-Glutamate (R00694, EC 2.6.1.1, 2.6.1.9). Catalysed by aspartate aminotransferase: IRI77_12760, IRI77_13205; histidinol-phosphate aminotransferase: IRI77_06475, IRI77_08050, hisC (IRI77_08630), IRI77_21040, IRI77_31485; aspartate aminotransferase: IRI77_11970.
  Phenylpyruvate => 2-Hydroxyphenylacetate. Phenylpyruvate + Oxygen <=> 2-Hydroxyphenylacetate + CO2 (R01372, EC 1.13.11.27). Catalysed by 4-hydroxyphenylpyruvate dioxygenase: hppD (IRI77_06480).
  2-Phenylacetamide => Phenylacetic acid. 2-Phenylacetamide + H2O <=> Phenylacetic acid + Ammonia (R02540, EC 3.5.1.4). Catalysed by amidase: IRI77_35765, IRI77_02345, IRI77_04165, IRI77_12570.
  L-Phenylalanine => 2-Phenylacetamide. L-Phenylalanine + Oxygen <=> 2-Phenylacetamide + CO2 (R00698, EC 1.11.1.21). Catalysed by catalase-peroxidase: katG (IRI77_15415).
  L-Phenylalanine => Phenethylamine. L-Phenylalanine <=> Phenethylamine + CO2 (R00699, EC 4.1.1.28). Catalysed by aromatic-L-amino-acid/L-tryptophan decarboxylase: IRI77_34345.
  L-Phenylalanine => L-Tyrosine. Tetrahydrobiopterin + L-Phenylalanine + Oxygen <=> Dihydrobiopterin + L-Tyrosine + H2O (R01795, EC 1.14.16.1). Catalysed by phenylalanine-4-hydroxylase: IRI77_05805.
